A KEGG organism pathway
Organism: Meriones unguiculatus (Mongolian gerbil) (Eukaryotes > Animals > Mammals > Rodents)
Projected from a reference pathway through KEGG orthologs, so not all of it need apply to this organism.

## Interactions and regulation (reference wiring, genes placed by orthology)
Atm phosphorylates Brca1.
Brca1 binds Brip1, Bard1, Rbbp8, Palb2 and Abraxas1.
Brca1 is linked to Sem1 (relation type not given).
Rbbp8 binds Mre11.
Brip1 binds Topbp1.
Rad50 binds Mre11 and Rbbp8.
Rad50 is linked to Nbn (relation type not given).
Babam1 binds Babam2, Brcc3/110539482 [BRCC3] and Abraxas1.
Babam1 is linked to Uimc1 (relation type not given).

## Genes
Pnpt1 (110562650): polyribonucleotide nucleotidyltransferase 1, mitochondrial [K00962; EC 2.7.7.8]
Cdk1 (110555373): cyclin-dependent kinase 1 [K02087; EC 2.7.11.22, 2.7.11.23]
Cdk2 (110559398): cyclin-dependent kinase 2 isoform X1 [K02206; EC 2.7.11.22]
Mcm5 (110560718): DNA replication licensing factor MCM5 [K02209; EC 5.6.2.3]
Mcm7 (110564354): DNA replication licensing factor MCM7 isoform X1 [K02210; EC 5.6.2.3]
Mcm4 (110561337): DNA replication licensing factor MCM4 [K02212; EC 5.6.2.3]
Chek1 (110549439): serine/threonine-protein kinase Chk1 isoform X1 [K02216; EC 2.7.11.1]
Pold1 (110546848): DNA polymerase delta catalytic subunit [K02327; EC 2.7.7.7]
Pold2 (110546076): DNA polymerase delta subunit 2 isoform X1 [K02328]
Mcm2 (110554299): DNA replication licensing factor MCM2 [K02540; EC 5.6.2.3]
Mcm3 (110548295): DNA replication licensing factor MCM3 [K02541; EC 5.6.2.3]
Mcm6 (110555416): DNA replication licensing factor MCM6 [K02542; EC 5.6.2.3]
Rad1 (110539951): cell cycle checkpoint protein RAD1 [K02830; EC 3.1.11.2]
Ssbp1 (110564073): single-stranded DNA-binding protein, mitochondrial isoform X1 [K03111]
Top3a (110549983): DNA topoisomerase 3-alpha isoform X1 [K03165; EC 5.6.2.1]
Top3b (110553803): DNA topoisomerase 3-beta-1 isoform X2 [K03165; EC 5.6.2.1]
Pold3 (110562269): DNA polymerase delta subunit 3 isoform X1 [K03504]
Pold4 (110560354): DNA polymerase delta subunit 4 [K03505]
Tp53 (110555127): cellular tumor antigen p53 isoform X1 [K04451]
Rad51 (110550607): DNA repair protein RAD51 homolog 1 [K04482]
Atm (110549468): serine-protein kinase ATM isoform X1 [K04728; EC 2.7.11.1]
Atr (110539931): serine/threonine-protein kinase ATR [K06640; EC 2.7.11.1]
Chek2 (110553166): serine/threonine-protein kinase Chk2 isoform X1 [K06641; EC 2.7.11.1]
Rad17 (110539848): cell cycle checkpoint protein [K06662]
Rpa1 (110551473): replication protein A 70 kDa DNA-binding subunit isoform X1 [K07466]
Mlh1 (110559312): DNA mismatch repair protein Mlh1 isoform X1 [K08734]
Msh6 (110561037): DNA mismatch repair protein Msh6 isoform X1 [K08737]
Mus81 (110549325): crossover junction endonuclease MUS81 [K08991; EC 3.1.22.-]
Slx4 (110545926): structure-specific endonuclease subunit SLX4 isoform X1 [K10484]
Ube2n (110559374): ubiquitin-conjugating enzyme E2 N [K10580; EC 2.3.2.23]
110561467: ubiquitin-conjugating enzyme E2 N-like [K10580; EC 2.3.2.23]
Herc2 (110557958): E3 ubiquitin-protein ligase HERC2 isoform X1 [K10595; EC 2.3.2.26]
Brca1 (110550902): breast cancer type 1 susceptibility protein isoform X1 [K10605; EC 2.3.2.27]
Rad18 (110548314): E3 ubiquitin-protein ligase RAD18 isoform X2 [K10627; EC 2.3.2.27]
Rnf8 (110546568): E3 ubiquitin-protein ligase RNF8 isoform X4 [K10667; EC 2.3.2.27]
Bard1 (110560534): BRCA1-associated RING domain protein 1 isoform X1 [K10683]
Ube2v1 (110548948): ubiquitin-conjugating enzyme E2 variant [K10704]
Ube2v2 (110561335): ubiquitin-conjugating enzyme E2 variant [K10704]
Topbp1 (110561110): topoisomerase (DNA) II binding protein 1 [K10728]
Recql4 (110562292): ATP-dependent DNA helicase Q4 [K10730; EC 5.6.2.4]
Rpa2 (110552586): replication protein A 32 kDa subunit [K10739]
Rpa3 (110561172): replication protein A 14 kDa subunit [K10740]
Dna2 (110557210): DNA replication ATP-dependent helicase/nuclease DNA2 isoform X3 [K10742; EC 5.6.2.3, 3.1.-.-]
Exo1 (110564119): exonuclease 1 [K10746; EC 3.1.-.-]
Lig1 (110562937): DNA ligase 1 isoform X1 [K10747; EC 6.5.1.1, 6.5.1.6, 6.5.1.7]
Mre11 (110547537): double-strand break repair protein MRE11 isoform X1 [K10865]
Rad50 (110548767): DNA repair protein RAD50 isoform X1 [K10866; EC 3.6.-.-]
Nbn (110545061): nibrin [K10867]
Rad51b (110563452): RAD51-like protein 1 [K10869]
Rad51c (110542414): RAD51-like protein 2 [K10870]
Rad51d (110551831): RAD51-like protein 3 [K10871]
Rad52 (110546051): DNA repair and recombination protein RAD52 [K10873]
Rad54l (110563065): DNA repair and recombination protein RAD54 and RAD54-like protein [K10875; EC 5.6.2.-]
Rad54b (110564133): DNA repair and recombination protein RAD54B [K10877; EC 5.6.2.-]
Xrcc2 (110548538): DNA-repair protein XRCC2 [K10879]
Xrcc3 (110560173): DNA-repair protein XRCC3 [K10880]
Sem1 (110549271): 26S proteasome complex subunit SEM1 [K10881]
Fancm (110561005): fanconi anemia group M protein [K10896]
Palb2 (110550647): partner and localizer of BRCA2 [K10897]
Wrn (110557520): bifunctional 3'-5' exonuclease/ATP-dependent helicase WRN [K10900; EC 5.6.2.4]
Blm (110553398): recQ-like DNA helicase BLM [K10901; EC 5.6.2.4]
Recql5 (110547883): ATP-dependent DNA helicase Q5 isoform X3 [K10902; EC 5.6.2.4]
Hus1 (110556960): checkpoint protein HUS1 isoform X1 [K10903]
Atrip (110565619): ATR interacting protein [K10905]
Rmi1 (110559051): RecQ-mediated genome instability protein 1 [K10990]
Rad9a (110560351): cell cycle checkpoint control protein RAD9A isoform X2 [K10994; EC 3.1.11.2]
Rtel1 (110553804): regulator of telomere elongation helicase 1 isoform X1 [K11136; EC 5.6.2.3]
110542444: histone H2A-Bbd type 1-like [K11251]
110544974: histone H2A type 1-H [K11251]
110552757: histone H2A.J [K11251]
110555902: core histone macro-H2A.2 [K11251]
110562573: histone H2AX [K11251]
132649218: histone H2A type 1-E [K11251]
132649287: histone H2A type 1-E [K11251]
132656980: histone H2A type 2-A [K11251]
Pds5a (110562051): sister chromatid cohesion protein PDS5 homolog A isoform X1 [K11267]
Pds5b (132650551): sister chromatid cohesion protein PDS5 homolog B isoform X1 [K11267]
110549562: histone H1.10 [K11275]
110553093: histone H1.4 [K11275]
H1-2 (110553094): histone H1.2 [K11275]
110539482: lys-63-specific deubiquitinase BRCC36-like [K11864; EC 3.4.19.-]
Brcc3 (110542458): lys-63-specific deubiquitinase BRCC36 isoform X1 [K11864; EC 3.4.19.-]
Babam2 (110559904): BRISC and BRCA1-A complex member 2 [K12173]
Slx1a (110547936): structure-specific endonuclease subunit SLX1 [K15078; EC 3.6.1.-]
Pif1 (110552697): ATP-dependent DNA helicase PIF1 [K15255; EC 5.6.2.3]
Gen1 (110551619): holliday junction resolvase GEN1/YEN1 [K15338; EC 3.1.-.-]
Brip1 (110553746): LOW QUALITY PROTEIN: Fanconi anemia group J protein [K15362; EC 5.6.2.3]
Rmi2 (110555263): RecQ-mediated genome instability protein 2 [K15365]
Pias4 (110555610): E3 SUMO-protein ligase PIAS4 [K16065; EC 2.3.2.27]
Rbbp8 (110553479): DNA endonuclease RBBP8 [K20773; EC 3.1.-.-]
Abraxas1 (110553865): BRCA1-A complex subunit Abraxas [K20774]
Uimc1 (110549763): BRCA1-A complex subunit RAP80 [K20775]
Babam1 (110563532): BRISC and BRCA1-A complex member 1 isoform X1 [K20776]
110543641: E3 ubiquitin-protein ligase RNF168-like [K20779; EC 2.3.2.31]
Rnf168 (110547635): E3 ubiquitin-protein ligase RNF168 [K20779; EC 2.3.2.31]
132650085: E3 ubiquitin-protein ligase RNF168-like [K20779; EC 2.3.2.31]
Mdc1 (110557140): mediator of DNA damage checkpoint protein 1 [K20780]
Tp53bp1 (110556221): tumor suppressor p53-binding protein 1 [K20915]
Nsmce2 (110558565): E3 SUMO-protein ligase NSE2 isoform X1 [K22756; EC 2.3.2.-]
Fignl1 (110554528): fidgetin-like protein 1 [K22766; EC 5.6.2.-]
Smc5 (110564707): structural maintenance of chromosomes protein 5 [K22803]
Smc6 (110551625): structural maintenance of chromosomes protein 6 [K22804]
Spidr (110565252): DNA repair-scaffolding protein [K22806]
Nsmce1 (110541780): non-structural maintenance of chromosomes element 1 homolog [K22817; EC 2.3.2.27]
110549330: non-structural maintenance of chromosomes element 3 [K22823]
Nsmce3 (110553645): non-structural maintenance of chromosomes element 3 [K22823]
Nsmce4a (110554954): non-structural maintenance of chromosomes element 4 [K22825]
Zswim7 (110549784): zinc finger SWIM domain-containing protein 7 [K25770]

Name of this pathway: Homologous recombination - Meriones unguiculatus (Mongolian gerbil)
KEGG pathway mun03440
Class: Genetic Information Processing > Replication and repair

Homologous recombination (HR) is essential for the accurate repair of DNA double-strand breaks (DSBs), potentially lethal lesions. HR takes place in the late S-G2 phase of the cell cycle and involves the generation of a single-stranded region of DNA, followed by strand invasion, formation of a Holliday junction, DNA synthesis using the intact strand as a template, branch migration and resolution. It is investigated that RecA/Rad51 family proteins play a central role. The breast cancer susceptibility protein Brca2 and the RecQ helicase BLM (Bloom syndrome mutated) are tumor suppressors that maintain genome integrity, at least in part, through HR.
